Organism: Carica papaya
Source: MapMan bin assignment (PLAZA 5.0)

Genes assigned to this bin (1):
- Cpa.g.sc43.12

MapMan bin: Protein translocation > nucleus > nucleocytoplasmic transport > nuclear pore complex (NPC) > central subcomplex > nucleoporin (NUP54)
Identifier: 23.5.1.1.6.4
Parent bin: Protein translocation > nucleus > nucleocytoplasmic transport > nuclear pore complex (NPC) > central subcomplex
